Organism: Stappia albiluteola. Proteins placed by automatic annotation (unreviewed entries).

Sub-pathway: D-ribose 5-phosphate from beta-D-ribopyranose
Step 2 of 2: ribokinase (EC 2.7.1.15). Genes: rbsK (H2509_03805, A0A839AAT9)
  D-ribose + ATP = D-ribose 5-phosphate + ADP + H(+) [RHEA:13697]

Pathway: D-ribose degradation (carbohydrate metabolism) in Stappia albiluteola.
